# Caprolactam degradation - Pseudomonas nitroreducens
KEGG pathway pnt00930
Organism: Pseudomonas nitroreducens (Prokaryotes > Bacteria > other Gammaproteobacteria > Pseudomonas)
Genes are placed on KEGG's reference pathway by orthology. The organism may not use every step.
Class: Metabolism > Xenobiotics biodegradation and metabolism

Reactions:
- Adipyl-CoA => 5-Carboxy-2-pentenoyl-CoA. Adipyl-CoA + FAD <=> 5-Carboxy-2-pentenoyl-CoA + FADH2 (R06943, EC 1.3.99.-). Catalysed by acyl-CoA dehydrogenase: G5B91_15665.
- 5-Carboxy-2-pentenoyl-CoA => (3S)-3-Hydroxyadipyl-CoA. 5-Carboxy-2-pentenoyl-CoA + H2O <=> (3S)-3-Hydroxyadipyl-CoA (R06942, EC 4.2.1.17). Catalysed by enoyl-CoA hydratase: G5B91_15675, G5B91_17185; 3-hydroxyacyl-CoA dehydrogenase / enoyl-CoA hydratase / 3-hydroxybutyryl-CoA epimerase: G5B91_11705; 3-hydroxyacyl-CoA dehydrogenase / enoyl-CoA hydratase / 3-hydroxybutyryl-CoA epimerase / enoyl-CoA isomerase: fadB (G5B91_22025).
- (3S)-3-Hydroxyadipyl-CoA => 3-Oxoadipyl-CoA. (3S)-3-Hydroxyadipyl-CoA + NAD+ <=> 3-Oxoadipyl-CoA + NADH + H+ (R06941, EC 1.1.1.35). Catalysed by 3-hydroxyacyl-CoA dehydrogenase / enoyl-CoA hydratase / 3-hydroxybutyryl-CoA epimerase: G5B91_11705; 3-hydroxyacyl-CoA dehydrogenase / enoyl-CoA hydratase / 3-hydroxybutyryl-CoA epimerase / enoyl-CoA isomerase: fadB.
- Cyclohexane => Cyclohexanol. Cyclohexane + Oxygen + NADH + H+ <=> Cyclohexanol + NAD+ + H2O (R06945, EC 1.14.15.3). Catalysed by alkane 1-monooxygenase: G5B91_20525.
